3-deoxy-D-manno-octulosonate biosynthesis in Pseudomonas leptonychotis

Class: Carbohydrate biosynthesis. Proteins placed by automatic annotation (unreviewed entries).

Sub-pathway: 3-deoxy-D-manno-octulosonate from D-ribulose 5-phosphate
Step 2 of 3: 3-deoxy-8-phosphooctulonate synthase (EC 2.5.1.55). Genes: kdsA (D8779_01200, A0A4T2A2K5)
  D-arabinose 5-phosphate + phosphoenolpyruvate + H2O = 3-deoxy-alpha-D-manno-2-octulosonate-8-phosphate + phosphate [RHEA:14053]
